Target: Ccnk
Organism: Mus musculus (translated from human by orthology)
Identifier: Q3U3M5

Regulation collected from pathway and interaction resources:
- Cdk2 (Cyclin-dependent kinase 2) acts on Ccnk [HPRD, NetworKIN, PhosphoPoint; PMID 10574912, 9632813, 17570479]
- Cdk18 (Cyclin-dependent kinase 18) acts on Ccnk [HPRD, PhosphoPoint, SPIKE; PMID 16189514, 16713569]
- Cdk9 (Cyclin-dependent kinase 9) acts on Ccnk [HINT, HPRD, Lit-BM-17, PhosphoPoint; PMID 10574912, 11884399]
- Tp53 (Cellular tumor antigen p53) activates Ccnk [SPIKE, Wang; PMID 18431400]
- Foxp3 (Forkhead box protein P3) regulates transcription of Ccnk [HTRIdb; PMID 20554955]
- Tp53 (Cellular tumor antigen p53) induces transcription of Ccnk [DoRothEA-A, DoRothEA-reviews, HTRI, HTRIdb, PAZAR, DoRothEA confidence A; PMID 11988847]
- Binding partners, no direction known: Atxn1 [HPRD, Lit-BM-17, SPIKE; PMID 16713569]; Ccdc85b [HPRD, SPIKE; PMID 16189514]; Cdk12 [HINT, InnateDB; PMID 24662513, 26597175, 26659056, 26748711, 27571479, 29266803, 30067358, 32494016, 33945934, 35271311, 37679459, 38016516, 22012619, 22988298]; Cep76 [HPRD, SPIKE; PMID 16189514, 17145710]; Dvl3 [HPRD, SPIKE; PMID 16189514, 16713569]; Efemp2 [HPRD, SPIKE; PMID 16189514, 16713569]; Fkbp6 [HPRD, SPIKE; PMID 16189514, 16713569]; Hmg20a [HPRD, SPIKE; PMID 16189514, 16713569]; Kcnrg [HPRD, SPIKE; PMID 16189514, 16713569]; Krtap4-2 [HPRD, SPIKE; PMID 16189514, 16713569]; Krtap4-24 [HPRD, SPIKE; PMID 16189514, 16713569]; Krtap4-25 [HPRD, SPIKE; PMID 16189514, 16713569]; Krtap4-7 [HPRD, SPIKE; PMID 16189514, 16713569]; Necab2 [HPRD, SPIKE; PMID 16189514, 16713569]; Rbpms [HPRD, IntAct, SPIKE; PMID 16189514, 25416956, 16713569]; Rfx6 [HPRD, SPIKE; PMID 16189514, 16713569]; Rhox6 [HPRD, SPIKE; PMID 16189514]; Rhox9 [HPRD, SPIKE; PMID 16189514]; Stx11 [HPRD, SPIKE; PMID 16189514, 16713569]; Tsc22d4 [HPRD, SPIKE; PMID 16189514, 16713569]; Ushbp1 [HPRD, SPIKE; PMID 16189514, 16713569]